Galactose metabolism in Hyphomicrobium denitrificans 1NES1

Class: Carbohydrate metabolism. Proteins placed by automatic annotation (unreviewed entries).

Member: UDP-glucose 4-epimerase (EC 5.1.3.2). Genes: HYPDE_36898 (N0BF52)
  UDP-alpha-D-glucose = UDP-alpha-D-galactose [RHEA:22168]
